One subsystem of EMBL GEMs Methylacidiphilum infernorum V4, a genome-scale metabolic model of Methylacidiphilum infernorum V4: 9 reactions and 11 genes.
The model file names no subsystems; reactions are grouped by the subsystem or pathway that their identifiers have in BiGG, VMH, KEGG or MetaCyc, so a group may be only a fragment of its pathway.

reaction | equation | compartment | EC | gene rule | PMID
Alanyl aminopeptidase (cys-gly) | Cys-Gly + H2O -> L-Cysteine + Glycine | cytosol | 3.4.13.18 | WP_012464454.1 or WP_012464810.1 | -
Cysteine desulfurase | L-Cysteine -> L-Alanine + Sulfur | cytosol | - | WP_012464810.1 | -
Cysteine transaminase | 2-Oxoglutarate + L-Cysteine <-> L-Glutamate + Mercaptopyruvate | cytosol | 2.6.1.3 | WP_012462623.1 | -
Sulfate adenyltransferase | ATP + GTP + H2O + Sulfate -> Adenosine 5'-phosphosulfate + GDP + Phosphate + Diphosphate | cytosol | 2.7.7.4 | WP_012463134.1 | -
Adenylyl-sulfate kinase | Adenosine 5'-phosphosulfate + ATP -> ADP + H+ + 3'-Phosphoadenylyl sulfate | cytosol | 2.7.1.25 | WP_012462908.1 | -
Phosphoadenylyl-sulfate reductase (thioredoxin) | 3'-Phosphoadenylyl sulfate + Reduced thioredoxin -> 2 H+ + Adenosine 3',5'-bisphosphate + Sulfite + Oxidized thioredoxin | cytosol | 1.8.4.8 | WP_012463478.1 or WP_012464214.1 or (WP_012462530.1 and WP_012464214.1) or (WP_012463478.1 and WP_012464214.1) | -
3',5'-bisphosphate nucleotidase | H2O + Adenosine 3',5'-bisphosphate -> AMP + Phosphate | cytosol | 3.1.3.7 | - | -
Serine O-acetyltransferase | Acetyl-CoA + L-Serine <-> O-Acetyl-L-serine + CoA | cytosol | 2.3.1.30 | WP_012464804.1 or WP_012464811.1 | -
Cysteine synthase | O-Acetyl-L-serine + Hydrogen sulfide -> Acetate + L-Cysteine + H+ | cytosol | 2.5.1.65 | WP_048810009.1 | -

Subsystem: Cysteine Metabolism